One subsystem of EMBL GEMs Nocardioides psychrotolerans CGMCC 1 11156, a genome-scale metabolic model of Nocardioides psychrotolerans CGMCC 1 11156: 3 reactions and 3 genes.
The model file names no subsystems; reactions are grouped by the subsystem or pathway that their identifiers have in BiGG, VMH, KEGG or MetaCyc, so a group may be only a fragment of its pathway.

reaction | equation | compartment | EC | gene rule | PMID
HSDx | L-Homoserine + NAD+ <-> L-Aspartate 4-semialdehyde + H+ + NADH | cytosol | 1.1.1.3 | WP_091111477.1 | -
L-allo-Threonine Aldolase | L-Allo-threonine -> Acetaldehyde + Glycine | cytosol | 4.1.2.5 | WP_091110741.1 or WP_091117228.1 | -
Threonine aldolase | L-Threonine -> Acetaldehyde + Glycine | cytosol | 4.1.2.5 | WP_091110741.1 or WP_091117228.1 | -

Subsystem: Glycine, serine, alanine, and threonine metabolism